Clusters of the STRING functional association network
Organism: Bacillus inaquosorum

Mixed, incl. Extracellular space, and Cupredoxin: AMA50974.1, AN935_03205, AMA51320.1, AMA51321.1, AMA51322.1
Mixed, incl. Response to tellurium ion, and Integral membrane protein TerC: AMA50973.1, AMA50976.1, AMA51003.1, AMA51004.1, AMA51005.1, AMA51006.1, AMA51007.1, AMA51008.1, AMA51009.1, AMA51722.1, AMA51723.1, AMA51841.1
TerD domain, and Integral membrane YkoY: AMA51003.1, AMA51004.1, AMA51005.1, AMA51006.1, AMA51007.1, AMA51008.1
Mixed, incl. O-Antigen nucleotide sugar biosynthesis, and Teichoic acid metabolic process: AMA51283.1, AMA51431.1, AMA51432.1, AMA51433.1, AMA51434.1, AMA51435.1, AMA51627.1, AMA52506.1, gpsA, AMA54049.1, AMA54050.1, AMA54051.1, AMA54052.1, AMA54053.1, AMA54054.1, AMA54055.1, AMA54775.1, AMA54056.1, AMA54057.1, AMA54062.1, AMA54063.1, AMA54064.1, AMA54065.1, galU, tagH, AMA54067.1, AMA54068.1, AMA54069.1, AMA54070.1, AMA54777.1, AMA54071.1, AMA54072.1, AMA54073.1, AMA54074.1, AMA54075.1, AMA54076.1, AMA54077.1, AMA54078.1, AMA54079.1, AMA54080.1, AMA54121.1, AMA54293.1, AMA54294.1, rfbB, AMA54296.1, galT, galK, AMA54393.1, AMA54525.1
O-Antigen nucleotide sugar biosynthesis, and Lipopolysaccharide biosynthesis: AMA51283.1, AMA51431.1, AMA51432.1, AMA51433.1, AMA51434.1, AMA51435.1, AMA51627.1, AMA52506.1, AMA54050.1, AMA54051.1, AMA54052.1, AMA54053.1, AMA54054.1, AMA54055.1, AMA54775.1, AMA54056.1, AMA54057.1, galU, AMA54071.1, AMA54072.1, AMA54121.1, AMA54293.1, AMA54294.1, rfbB, AMA54296.1, galT, galK, AMA54393.1
Mixed, incl. Polyketide sugar unit biosynthesis, and Uridylyltransferase activity: AMA51431.1, AMA51432.1, AMA51433.1, AMA51434.1, AMA51435.1, AMA51627.1, AMA52506.1, galU, AMA54071.1, AMA54072.1, AMA54121.1, AMA54293.1, AMA54294.1, rfbB, AMA54296.1, galT, galK, AMA54393.1
Polyketide sugar unit biosynthesis, and Nucleotide-diphospho-sugar transferase: AMA51431.1, AMA51432.1, AMA51433.1, AMA51434.1, AMA51435.1, AMA54071.1, AMA54072.1, AMA54293.1, AMA54294.1, rfbB, AMA54296.1
Polyketide sugar unit biosynthesis: AMA54071.1, AMA54072.1, AMA54293.1, AMA54294.1, rfbB, AMA54296.1
Nucleotide-diphospho-sugar transferase, and NAD(P)-binding domain: AMA51431.1, AMA51432.1, AMA51433.1, AMA51434.1, AMA51435.1
Uridylyltransferase activity, and Galactose metabolic process: AMA51627.1, AMA52506.1, galU, AMA54121.1, galT, galK, AMA54393.1
Mixed, incl. Glycosyl transferases group 1, and UDP binding domain: AMA54050.1, AMA54051.1, AMA54052.1, AMA54053.1, AMA54054.1, AMA54055.1, AMA54775.1
Proline metabolic process, and Glutamate metabolic process: glmS, glsA, AMA51034.1, rocA, AMA51353.1, AMA51982.1, proB, proA, glsA-2, AMA52423.1, AMA52531.1, proB-2, proC, gudB, proC-2, AMA53792.1, AMA54290.1, AMA54291.1
Teichoic acid metabolic process, and ABC-2 type transporter: gpsA, AMA54049.1, AMA54062.1, tagH, AMA54067.1, AMA54068.1, AMA54069.1, AMA54070.1, AMA54777.1, AMA54073.1, AMA54074.1, AMA54075.1, AMA54076.1, AMA54077.1, AMA54078.1, AMA54079.1, AMA54080.1, AMA54525.1
Teichoic acid metabolic process, and ABC-2 type transporter: gpsA, AMA54049.1, AMA54062.1, tagH, AMA54067.1, AMA54068.1, AMA54069.1, AMA54070.1, AMA54777.1, AMA54073.1, AMA54074.1, AMA54075.1, AMA54076.1
CDP-Glycerol:Poly(glycerophosphate) glycerophosphotransferase , and ABC-2 type transporter: tagH, AMA54067.1, AMA54068.1, AMA54777.1, AMA54073.1
Proline catabolic process, and Pyrroline-5-carboxylate reductase: AMA51034.1, rocA, AMA51982.1, proC-2, AMA53792.1, AMA54290.1
Teichoic acid metabolic process: gpsA, AMA54049.1, AMA54062.1, AMA54074.1, AMA54075.1, AMA54076.1
CDP-Glycerol:Poly(glycerophosphate) glycerophosphotransferase , and Nucleotidyl transferase: AMA54077.1, AMA54078.1, AMA54079.1, AMA54080.1, AMA54525.1
Polysaccharide biosynthetic process, and Anti-repressor SinI: AMA51482.1, sinI, AMA52985.1, AMA52987.1, tapA, bslA, AMA53928.1, AMA53929.1, AMA53930.1, AMA53931.1, AMA53932.1, AMA53933.1, AMA53934.1, AMA53935.1, AMA53936.1, AMA53937.1, AMA53938.1, AMA53939.1, AMA54770.1, AMA53940.1, AMA54771.1, AMA53941.1, AMA54122.1, AMA54123.1, tkmA, AMA54327.1, AMA54328.1, AMA54622.1
Polysaccharide biosynthetic process: AMA51482.1, AMA53928.1, AMA53929.1, AMA53930.1, AMA53931.1, AMA53932.1, AMA53933.1, AMA53934.1, AMA53935.1, AMA53936.1, AMA53937.1, AMA53938.1, AMA53939.1, AMA54770.1, AMA53940.1, AMA54771.1, AMA54122.1, AMA54123.1, tkmA
Polysaccharide biosynthetic process: AMA53928.1, AMA53929.1, AMA53930.1, AMA53931.1, AMA53932.1, AMA53933.1, AMA53934.1, AMA53935.1, AMA53936.1, AMA53937.1, AMA53938.1, AMA53939.1, AMA54770.1
Glycosyltransferase subfamily 4-like, N-terminal domain, and Glycosyltransferase 2-like: AMA53933.1, AMA53934.1, AMA53937.1, AMA53938.1, AMA53939.1
Mixed, incl. Bacterial sugar transferase, and DegT/DnrJ/EryC1/StrS aminotransferase: AMA53928.1, AMA53929.1, AMA53930.1, AMA53931.1, AMA54770.1
Anti-repressor SinI, and YuaB-like: sinI, AMA52985.1, AMA52987.1, tapA, bslA
Virion, and O-Antigen nucleotide sugar biosynthesis: AMA51866.1, cotX, cotW, cotV, AMA51896.1, AN935_08725, spoVFB, AMA53356.1, AMA54158.1, AMA54159.1, AMA54160.1, AMA54161.1, AMA54162.1, AMA54163.1, AMA54164.1, AMA54297.1, AMA54298.1, AMA54299.1, AMA54300.1, AMA54473.1, cotF
O-Antigen nucleotide sugar biosynthesis, and NeuB family: AMA54158.1, AMA54159.1, AMA54160.1, AMA54161.1, AMA54162.1, AMA54163.1, AMA54164.1, AMA54297.1, AMA54298.1, AMA54299.1, AMA54300.1
Mixed, incl. NeuB family, and UDP-glucose 4-epimerase activity: AMA54158.1, AMA54160.1, AMA54161.1, AMA54162.1, AMA54164.1
Mixed, incl. Spore coat protein X/V, and Flavoprotein: AMA51866.1, cotX, cotW, cotV, AN935_08725, spoVFB
Mixed, incl. Cupin 2, conserved barrel, and Heme catabolic process: AMA51151.1, AMA51157.1, AMA51158.1, AMA51652.1, AMA52915.1
Mixed, incl. Mannosylation, and GtrA-like protein: AMA51092.1, AMA51093.1, AMA51493.1, AMA51554.1, AMA51555.1, AMA51979.1, AMA51980.1, AMA52029.1, AMA52030.1, AMA52505.1, AMA52507.1, AMA54326.1, AMA54560.1
Mixed, incl. Glycosyl transferase family 2, and Mannosylation: AMA51554.1, AMA51555.1, AMA51979.1, AMA51980.1, AMA52029.1, AMA52030.1
Mixed, incl. Mannosylation, and GtrA-like protein: AMA51092.1, AMA51093.1, AMA51493.1, AMA52505.1, AMA52507.1, AMA54560.1
Glutamate metabolic process, and Regulation of binding: glmS, glsA, AMA51353.1, glsA-2, AMA52423.1, AMA52531.1, gudB, AMA54291.1
Mixed, incl. Peptidase M20, dimerisation domain, and Lysine catabolic process: AMA51014.1, AMA51729.1, AMA52671.1, AMA52673.1, AMA52674.1, AMA52675.1, AMA52676.1, AMA52679.1, AN935_10490, AMA52680.1, AMA52681.1, AMA52682.1, AMA52683.1, AMA52684.1, AN935_11715
Mixed, incl. Lysine catabolic process, and Glycosyl transferases group 1: AMA52671.1, AMA52673.1, AMA52674.1, AMA52675.1, AMA52676.1, AMA52679.1, AMA52681.1, AMA52682.1, AMA52683.1, AMA52684.1
Mixed, incl. Lysine catabolic process, and N-formyl-4-amino-5-aminomethyl-2-methylpyrimidine deformylase/Succinyl-diaminopimelate desuccinylase: AMA52673.1, AMA52674.1, AMA52675.1, AMA52676.1, AMA52679.1
Porphyrin-containing compound metabolic process, and Sulfate assimilation: AMA51002.1, AMA51041.1, AMA51200.1, AMA51420.1, hemL, ssuB, AMA51583.1, AMA54666.1, ssuD, AMA51678.1, AMA51701.1, AMA51702.1, AMA51703.1, hmoB, hemE, hemH, AMA51708.1, AMA51780.1, sat, AMA54674.1, AMA51782.1, AMA51783.1, AMA51910.1, cysH, AMA52249.1, sat-2, cysC, AMA52252.1, AMA52253.1, AMA52254.1, AMA52557.1, AMA53075.1, hemL-2, AMA53337.1, AMA53338.1, hemC, AMA53340.1, hemA, AMA53577.1, AMA53578.1, AMA53579.1, cysI, AMA53854.1, AMA54279.1
Sulfate assimilation, and Sulfur metabolism: AMA51002.1, AMA51200.1, ssuB, AMA51583.1, AMA54666.1, ssuD, AMA51780.1, sat, AMA54674.1, AMA51782.1, AMA51783.1, cysH, AMA52249.1, sat-2, cysC, AMA52253.1, AMA52254.1, AMA52557.1, AMA53577.1, AMA53578.1, AMA53579.1, cysI, AMA53854.1
Sulfate assimilation, and Ferrochelatase activity: AMA51780.1, sat, AMA54674.1, cysH, AMA52249.1, sat-2, cysC, AMA52253.1, AMA52254.1, cysI, AMA53854.1
Sulfate assimilation: AMA51780.1, sat, AMA54674.1, cysH, cysI, AMA53854.1
